Protein homeostasis > ubiquitin-proteasome system > ubiquitin-fold protein conjugation > Cullin-based ubiquitylation complexes > SKP1-CUL1-FBX (SCF) E3 ubiquitin ligase complexes > F-BOX substrate adaptor activities > substrate adaptor (EDL)
Brachypodium distachyon, MapMan bin assignment (PLAZA 5.0)

Identifier: 19.2.2.8.1.4.2
Parent bin: Protein homeostasis > ubiquitin-proteasome system > ubiquitin-fold protein conjugation > Cullin-based ubiquitylation complexes > SKP1-CUL1-FBX (SCF) E3 ubiquitin ligase complexes > F-BOX substrate adaptor activities

Genes assigned to this bin (4):
- LOC100823864 (EID1-like F-box protein 3)
- LOC100830010 (EID1-like F-box protein 3)
- LOC100835914 (EID1-like F-box protein 2)
- LOC100839213 (EID1-like F-box protein 2)
